Phenylalanine biosynthesis I

Organism: Vigna unguiculata
Source: Plant Reactome R-VUN-1119389; GO: obsolete L-phenylalanine biosynthetic process from chorismate via phenylpyruvate (GO:0033585)

Inferred computationally, by protein orthology, from the curated rice pathway; names of forms and residue numbers follow that pathway's proteins.

Parent pathway: Amino acid biosynthesis

Steps in order:

Step 1: chorismate mutase
Reaction: CRSM [plastid stroma] → prephenate [cytosol]
Catalysed by: chorismate mutase [cytosol], chorismate mutase activity (EC 5.4.99.5)
Where:
  CRSM = chorismic acid
  prephenate = prephenic acid
  chorismate mutase = any of Homologues of chorismate mutase (LOC_OS02G08410.1), Homologues of chorismate mutase (LOC_OS01G55870.1)
  Homologues of chorismate mutase (LOC_OS02G08410.1) = any of Vigun09g215600.v1.2, Vigun08g045100.v1.2, Vigun08g045000.v1.2
  Homologues of chorismate mutase (LOC_OS01G55870.1) = any of Vigun04g056600.v1.2, Vigun02g054000.v1.2
Leads to: step 2

Step 2: prephenate dehydratase
Reaction: prephenate → phenylpyruvate + H2O + CO2
Location: cytosol
Catalysed by: prephenate dehydratase, prephenate dehydratase activity (EC 4.2.1.51)
Where:
  phenylpyruvate = keto-phenylpyruvic acid
  prephenate dehydratase = any of Vigun03g445800.v1.2, Vigun11g148000.v1.2
Leads to: step 3

Step 3: aromatic amino acid transferase
Reaction: phenylpyruvate + L-Glu → L-Phe + 2OG
Location: cytosol
Catalysed by: Homologues of aminotransferase / tyrosine transaminase, aromatic-amino-acid:2-oxoglutarate transaminase activity (EC 2.6.1.57)
Where:
  L-Glu = L-glutamate(1-)
  L-Phe = L-phenylalanine zwitterion
  2OG = 2-oxoglutarate(2-)
  Homologues of aminotransferase / tyrosine transaminase = any of Vigun05g213300.v1.2, Vigun11g052100.v1.2, Vigun03g226500.v1.2
Leads on, in another pathway, to: Conversion of cytosolic phenylpyruvate into phenylacetaldehyde (in Phenylalanine degradation III); Phenylalanine ammonia-lyase (in Phenylpropanoid biosynthesis, initial reactions)

Participating genes (10): Vigun02g054000.v1.2, Vigun03g226500.v1.2, Vigun03g445800.v1.2, Vigun04g056600.v1.2, Vigun05g213300.v1.2, Vigun08g045000.v1.2, Vigun08g045100.v1.2, Vigun09g215600.v1.2, Vigun11g052100.v1.2, Vigun11g148000.v1.2